Starch and sucrose metabolism in Gehongia tenuis
Subsystem of 2763655.3 (emmamglass/ProbioticsAndWomensHealth), a genome-scale metabolic model of Gehongia tenuis. It holds 9 reactions and 14 genes.
The model file names no subsystems; reactions are grouped by the subsystem or pathway that their identifiers have in BiGG, VMH, KEGG or MetaCyc, so a group may be only a fragment of its pathway.
Identifiers like aarg:Aargi30884_05980 are KEGG genes, often of other species, which seem to stand in for this genome's matching genes.

- beta-D-Glucose 1-phosphate <-> beta-D-Glucose 6-phosphate in the cytosol. beta-D-Glucose 1-phosphate 1,6-phosphomutase (EC 5.4.2.6), encoded by aarg:Aargi30884_05980 or luo:HHL09_10110 or pbas:SMSP2_01058.
- Glucose-1-phosphate + ATP -> ADPglucose + PPi in the cytosol. Adenosine Diphosphate Glucose Pyrophosphorylase (EC 2.7.7.27), encoded by dca:Desca_0948 or cmiu:B1H56_05225.
- Sucrose + H2O <-> ALPHA-D-GLUCOSE + FRUCTOSE in the cytosol. R06088 (EC 3.2.1.20, 3.2.1.26, 3.2.1.48), encoded by tfr:BR63_13100.
- ATP + FRUCTOSE <-> ADP + H+ + 6-O-phosphonato-beta-D-fructofuranose in the cytosol. Hexokinase (EC 2.7.1.1, 2.7.1.4), encoded by cthm:CFE_0367 or cmiu:B1H56_01825.
- Amylose + Glucose-1-phosphate <-> Starch + Phosphate in the cytosol. 1,4-alpha-D-Glucan:orthophosphate alpha-D-glucosyltransferase (EC 2.4.1.1), encoded by let:O77CONTIG1_04657 or cmiu:B1H56_05210.
- UDPglucuronate + H+ -> UDP-xylose + CO2 in the cytosol. Udp-Glucuronate Decarboxylase (EC 4.1.1.35), encoded by sele:ADJ74_01400.
- D-Glucoside + H2O <-> ROH + D-Glucose in the cytosol. D-Glucoside glucohydrolase (EC 3.2.1.21), encoded by aft:BBF96_10445 or now:GBF35_11770.
- CELB + H2O <-> 2 beta-D-Glucose in the cytosol. Cellobiose Glucohydrolase (EC 3.2.1.21), encoded by aft:BBF96_10445 or now:GBF35_11770.
- Glucose-1-phosphate + beta-D-Glucose -> beta-Cellobiose + Phosphate in the cytosol. Cellobiose:Phosphate Alpha-D-Glucosyltransferase (EC 2.4.1.20), encoded by sfh:SFHH103_00625.

Genes: aarg:Aargi30884_05980, luo:HHL09_10110, pbas:SMSP2_01058, dca:Desca_0948, cmiu:B1H56_05225, tfr:BR63_13100, let:O77CONTIG1_04657, cmiu:B1H56_05210, cthm:CFE_0367, cmiu:B1H56_01825, sfh:SFHH103_00625, sele:ADJ74_01400, aft:BBF96_10445, now:GBF35_11770